L-isoleucine biosynthesis in Gordonia polyisoprenivorans VH2

Class: Amino-acid biosynthesis. Proteins placed by automatic annotation (unreviewed entries).

Sub-pathway: 2-oxobutanoate from L-threonine
Step 1 of 1: threonine ammonia-lyase (EC 4.3.1.19). Genes: ilvA2 (GPOL_c27490, H6MRW4)
  L-threonine = 2-oxobutanoate + NH4(+) [RHEA:22108]

Sub-pathway: L-isoleucine from 2-oxobutanoate
Step 1 of 4: acetolactate synthase (EC 2.2.1.6). Genes: ilvH (GPOL_c30140, H6MUP5), ilvB (GPOL_c30150, H6MUP6), GPOL_c44570 (H6MWP8), ilvI (GPOL_c33300, H6MYB7), GPOL_c34740 (H6N034), GPOL_c47290 (H6N071), GPOL_c23310 (H6N1P2)
  2 pyruvate + H(+) = (2S)-2-acetolactate + CO2 [RHEA:25249]
Step 2 of 4: ketol-acid reductoisomerase (NADP(+)) (EC 1.1.1.86); ketol-acid reductoisomerase [NAD(P)(+)] (EC 1.1.1.383). Genes: ilvC (GPOL_c30130, H6MUP4)
  (2R)-2,3-dihydroxy-3-methylbutanoate + NADP(+) = (2S)-2-acetolactate + NADPH + H(+) [RHEA:22068]
  (2R,3R)-2,3-dihydroxy-3-methylpentanoate + NADP(+) = (S)-2-ethyl-2-hydroxy-3-oxobutanoate + NADPH + H(+) [RHEA:13493]
Step 3 of 4: dihydroxy-acid dehydratase (EC 4.2.1.9). Genes: ilvD (GPOL_c30170, H6MVD8)
  (2R)-2,3-dihydroxy-3-methylbutanoate = 3-methyl-2-oxobutanoate + H2O [RHEA:24809]
  (2R,3R)-2,3-dihydroxy-3-methylpentanoate = (S)-3-methyl-2-oxopentanoate + H2O [RHEA:27694]
Step 3 of 4: dihydroxy-acid dehydratase (EC 4.2.1.9). Genes: ilvD (GPOL_c24850, H6N3P3)
  (2R,3R)-2,3-dihydroxy-3-methylpentanoate = (S)-3-methyl-2-oxopentanoate + H2O [RHEA:27694]
  (2R)-2,3-dihydroxy-3-methylbutanoate = 3-methyl-2-oxobutanoate + H2O [RHEA:24809]
Step 4 of 4: branched-chain-amino-acid transaminase (EC 2.6.1.42). Genes: ilvE (GPOL_c28300, H6MST2)
  L-isoleucine + 2-oxoglutarate = (S)-3-methyl-2-oxopentanoate + L-glutamate [RHEA:24801]
  L-valine + 2-oxoglutarate = 3-methyl-2-oxobutanoate + L-glutamate [RHEA:24813]
  L-leucine + 2-oxoglutarate = 4-methyl-2-oxopentanoate + L-glutamate [RHEA:18321]
